Organism: Sporosarcina pasteurii. Proteins placed by automatic annotation (unreviewed entries).

Sub-pathway: (S)-malate from fumarate
Step 1 of 1: fumarate hydratase (EC 4.2.1.2). Genes: fumC (NCTC4822_03055, A0A380CJP7)
  (S)-malate = fumarate + H2O [RHEA:12460]

Sub-pathway: oxaloacetate from (S)-malate (quinone route)
Step 1 of 1: malate dehydrogenase (quinone) (EC 1.1.5.4). Genes: mqo1 (NCTC4822_02800, A0A380CE86)
  (S)-malate + a quinone = a quinol + oxaloacetate [RHEA:46012]

Sub-pathway: isocitrate from oxaloacetate
Step 1 of 2: citrate synthase (unknown stereospecificity) (EC 2.3.3.16); citrate (Si)-synthase (EC 2.3.3.1). Genes: citZ (NCTC4822_02257, A0A380C5P3)
  oxaloacetate + acetyl-CoA + H2O = citrate + CoA + H(+) [RHEA:16845]
Step 2 of 2: aconitate hydratase (EC 4.2.1.3). Genes: citB_1 (NCTC4822_00545, A0A380BD36), citB_2 (NCTC4822_01641, A0A380BQM2)
  citrate = D-threo-isocitrate [RHEA:10336]

Sub-pathway: succinate from succinyl-CoA (ligase route)
Step 1 of 1: succinate--CoA ligase (ADP-forming) (EC 6.2.1.5); succinate--CoA ligase (GDP-forming) (EC 6.2.1.4). Genes: sucC (NCTC4822_01031, A0A380BFH9), sucD (NCTC4822_01032, A0A380BGI4)
  succinate + ATP + CoA = succinyl-CoA + ADP + phosphate [RHEA:17661]
  GTP + succinate + CoA = succinyl-CoA + GDP + phosphate [RHEA:22120]

Pathway: tricarboxylic acid cycle (carbohydrate metabolism) in Sporosarcina pasteurii.
